Oxidative phosphorylation - Cronobacter turicensis
KEGG pathway ctu00190
Organism: Cronobacter turicensis (Prokaryotes > Bacteria > Enterobacteria > Cronobacter)
Derived from the reference map by orthology, which does not show that the pathway is active here.
Class: Metabolism > Energy metabolism

Reactions
* Succinate + Quinone => Fumarate + Hydroquinone. Quinone + Succinate <=> Hydroquinone + Fumarate (R02164, EC 1.3.5.1). Catalysed by succinate dehydrogenase flavoprotein subunit: sdhA (CTU_13300); succinate dehydrogenase iron-sulfur subunit: sdhB (CTU_13310); succinate dehydrogenase cytochrome b subunit: sdhC (CTU_13280); succinate dehydrogenase membrane anchor subunit: sdhD (CTU_13290); succinate dehydrogenase flavoprotein subunit: frdA (CTU_37010); succinate dehydrogenase iron-sulfur subunit: frdB (CTU_37020); succinate dehydrogenase subunit C: frdC (CTU_37030); succinate dehydrogenase subunit D: frdD (CTU_37040).
* Ubiquinone + NADH + H+ => Ubiquinol + NAD+. Ubiquinone + NADH + H+ + 4 H+ <=> Ubiquinol + NAD+ + 4 H+ (R11945, EC 7.1.1.2). Catalysed by NADH-quinone oxidoreductase subunit A: nuoA (CTU_29130); NADH-quinone oxidoreductase subunit B: nuoB (CTU_29120); NADH-quinone oxidoreductase subunit E: nuoE (CTU_29100); NADH-quinone oxidoreductase subunit F: nuoF (CTU_29090); NADH-quinone oxidoreductase subunit G: nuoG (CTU_29080); NADH-quinone oxidoreductase subunit H: nuoH (CTU_29070); NADH-quinone oxidoreductase subunit I: nuoI (CTU_29060); NADH-quinone oxidoreductase subunit J: nuoJ (CTU_29050); NADH-quinone oxidoreductase subunit K: nuoK (CTU_29040); NADH-quinone oxidoreductase subunit L: nuoL (CTU_29030); NADH-quinone oxidoreductase subunit M: nuoM (CTU_29020); NADH-quinone oxidoreductase subunit N: nuoN (CTU_29010); NADH-quinone oxidoreductase subunit C/D: nuoC (CTU_29110).

Other genes on the map
* ndh (CTU_16880): NADH dehydrogenase [K03885; EC 1.6.5.9]
* cyoE (CTU_10040): Protoheme IX farnesyltransferase [K02257; EC 2.5.1.141]
* cyoD (CTU_10050): Cytochrome o ubiquinol oxidase protein cyoD [K02300]
* cyoC (CTU_10060): Cytochrome o ubiquinol oxidase subunit 3 [K02299]
* cyoB (CTU_10070): Ubiquinol oxidase subunit 1 [K02298; EC 7.1.1.3]
* cyoA (CTU_10080): Ubiquinol oxidase subunit 2 [K02297; EC 7.1.1.3]
* CTU_09320: hypothetical protein [K00425; EC 7.1.1.7]
* cydA (CTU_13390): Cytochrome d ubiquinol oxidase subunit 1 [K00425; EC 7.1.1.7]
* CTU_20520: hypothetical protein [K00425; EC 7.1.1.7]
* CTU_09310: hypothetical protein [K00426; EC 7.1.1.7]
* cydB (CTU_13400): Cytochrome d ubiquinol oxidase subunit 2 [K00426; EC 7.1.1.7]
* CTU_20510: hypothetical protein [K00426; EC 7.1.1.7]
* ybgT (CTU_13410): Uncharacterized protein ybgT [K00424; EC 7.1.1.7]
* atpA (CTU_00080): ATP synthase subunit alpha [K02111; EC 7.1.2.2, 7.2.2.1]
* atpD (CTU_00100): ATP synthase subunit beta [K02112; EC 7.1.2.2, 7.2.2.1]
* atpG (CTU_00090): ATP synthase gamma chain [K02115]
* atpH (CTU_00070): ATP synthase subunit delta [K02113]
* atpC (CTU_00110): ATP synthase epsilon chain [K02114]
* atpB (CTU_00040): ATP synthase subunit a [K02108]
* atpF (CTU_00060): ATP synthase subunit b [K02109]
* atpE (CTU_00050): ATP synthase subunit c [K02110]
* ppa (CTU_36330): Inorganic pyrophosphatase [K01507; EC 3.6.1.1]
* ppk (CTU_30840): Polyphosphate kinase [K00937; EC 2.7.4.1]

Modules complete in this genome
* Fumarate reductase, prokaryotes (M00150)
* Cytochrome bd ubiquinol oxidase (M00153)
* NADH:quinone oxidoreductase, prokaryotes (M00144)
* Succinate dehydrogenase, prokaryotes (M00149)
* Cytochrome o ubiquinol oxidase (M00417)
* F-type ATPase, prokaryotes and chloroplasts (M00157)
